Type I diabetes mellitus - Neomonachus schauinslandi (Hawaiian monk seal)
KEGG pathway nsu04940
Organism: Neomonachus schauinslandi (Hawaiian monk seal) (Eukaryotes > Animals > Mammals > Carnivora)
The steps and any description are KEGG's general ones. This genome's genes are matched to them by orthology.
Class: Human Diseases > Endocrine and metabolic disease

Type I diabetes mellitus is a disease that results from autoimmune destruction of the insulin-producing beta-cells. Certain beta-cell proteins act as autoantigens after being processed by antigen-presenting cell (APC), such as macrophages and dendritic cells, and presented in a complex with MHC-II molecules on the surface of the APC. Then immunogenic signals from APC activate CD4+ T cells, predominantly of the Th1 subset. Antigen-activated Th1 cells produce IL-2 and IFNgamma. They activate macrophages and cytotoxic CD8+ T cells, and these effector cells may kill islet beta-cells by one or both of two types of mechanisms: (1) direct interactions of antigen-specific cytotoxic T cells with a beta-cell autoantigen-MHC-I complex on the beta-cell, and (2) non-specific inflammatory mediators, such as free radicals/oxidants and cytokines (IL-1, TNFalpha, TNFbeta, IFNgamma). Type I diabetes is a polygenic disease. One of the principle determining genetic factors in diabetes incidence is the inheritance of mutant MHC-II alleles. Another plausible candidate gene is the insulin gene.

Interactions and regulation (reference wiring, genes placed by orthology)
CD80/CD86 activates CD28.
110575557 [MHC2] group (110575557 [MHC2], 110575559 [MHC2], 110575560 [MHC2], 110575567 [MHC2], 110575569 [MHC2], 110575634 [MHC2], 110575636 [MHC2], 110575638 [MHC2], 110586717 [MHC2], 110586769 [MHC2], 123325484 [MHC2]) activates 123325714 [TRAV].
110575688 [MHC1] group (110575688 [MHC1], 110580263 [MHC1], 110581264 [MHC1], 110586919 [MHC1]) activates 123325714 [TRAV].
FASLG activates FAS.

Genes
CPE (110588466): carboxypeptidase E [K01294; EC 3.4.17.10]
110585238: granzyme B-like [K01353; EC 3.4.21.79]
110585494: LOW QUALITY PROTEIN: mast cell protease 1A-like [K01353; EC 3.4.21.79]
GAD2 (110577735): glutamate decarboxylase 2 [K01580; EC 4.1.1.15]
GAD1 (110591817): glutamate decarboxylase 1 isoform X1 [K01580; EC 4.1.1.15]
TNF (110586713): tumor necrosis factor [K03156]
HSPD1 (110591945): 60 kDa heat shock protein, mitochondrial [K04077; EC 5.6.1.7]
IL1A (110587162): interleukin-1 alpha isoform X1 [K04383]
FASLG (110574012): tumor necrosis factor ligand superfamily member 6 isoform X1 [K04389]
FAS (110585971): tumor necrosis factor receptor superfamily member 6 [K04390]
IL1B (110587160): interleukin-1 beta [K04519]
INS (110576080): insulin [K04526]
IFNG (110570569): interferon gamma [K04687]
IL12A (110591738): interleukin-12 subunit alpha [K05406]
CD80 (110582658): T-lymphocyte activation antigen CD80 [K05412]
CD86 (110582431): T-lymphocyte activation antigen CD86 [K05413]
IL12B (110587628): interleukin-12 subunit beta [K05425]
IL2 (110573034): interleukin-2 [K05429]
LTA (110586793): lymphotoxin-alpha [K05468]
CD28 (110592187): T-cell-specific surface glycoprotein CD28 [K06470]
110575688: class I histocompatibility antigen, Gogo-C*0202 alpha chain-like [K06751]
110580263: H-2 class I histocompatibility antigen, Q10 alpha chain-like isoform X1 [K06751]
110581264: LOW QUALITY PROTEIN: patr class I histocompatibility antigen, A-126 alpha chain-like [K06751]
110586919: LOW QUALITY PROTEIN: HLA class I histocompatibility antigen, A alpha chain [K06751]
110575557: HLA class II histocompatibility antigen, DQ alpha 2 chain [K06752]
110575559: HLA class II histocompatibility antigen, DQ beta 1 chain isoform X1 [K06752]
110575560: HLA class II histocompatibility antigen, DO beta chain [K06752]
110575567: HLA class II histocompatibility antigen, DM beta chain [K06752]
110575569: HLA class II histocompatibility antigen, DM alpha chain [K06752]
110575634: HLA class II histocompatibility antigen, DO alpha chain [K06752]
110575636: HLA class II histocompatibility antigen, DP alpha 1 chain [K06752]
110575638: LOW QUALITY PROTEIN: HLA class II histocompatibility antigen, DP beta 1 chain [K06752]
110586717: DLA class II histocompatibility antigen, DR-1 beta chain [K06752]
110586769: HLA class II histocompatibility antigen, DR alpha chain [K06752]
123325484: LOW QUALITY PROTEIN: DLA class II histocompatibility antigen, DR-1 beta chain-like [K06752]
PTPRN2 (110582768): receptor-type tyrosine-protein phosphatase N2 [K07817; EC 3.1.3.48]
PTPRN (110592000): receptor-type tyrosine-protein phosphatase-like N isoform X1 [K07817; EC 3.1.3.48]
PRF1 (110589520): perforin 1 [K07818]
123325714: T cell receptor alpha chain V region [K10784]
ICA1 (110579938): islet cell auto antigen 1 [K19863]
